# Phenylalanine, tyrosine and tryptophan biosynthesis - Streptomyces globosus
KEGG pathway sgz00400
Organism: Streptomyces globosus (Prokaryotes > Bacteria > Actinomycetota > Streptomyces)
Genes are placed on KEGG's reference pathway by orthology. The organism may not use every step.
Class: Metabolism > Amino acid metabolism

## Shikimate pathway, phosphoenolpyruvate + erythrose-4P => chorismate (module M00022, partly present)
(1) Phosphoenolpyruvate + D-Erythrose 4-phosphate => 2-Dehydro-3-deoxy-D-arabino-heptonate 7-phosphate. Phosphoenolpyruvate + D-Erythrose 4-phosphate + H2O <=> 2-Dehydro-3-deoxy-D-arabino-heptonate 7-phosphate + Orthophosphate (R01826, EC 2.5.1.54). Catalysed by 3-deoxy-7-phosphoheptulonate synthase: C0216_00415, C0216_10895, C0216_23625.
(2) 2-Dehydro-3-deoxy-D-arabino-heptonate 7-phosphate => 3-Dehydroquinate. 2-Dehydro-3-deoxy-D-arabino-heptonate 7-phosphate <=> 3-Dehydroquinate + Orthophosphate (R03083, EC 4.2.3.4). Catalysed by 3-dehydroquinate synthase: C0216_20865.
(3) 3-Dehydroquinate <=> 3-Dehydroshikimate. 3-Dehydroquinate <=> 3-Dehydroshikimate + H2O (R03084, EC 4.2.1.10). Catalysed by 3-dehydroquinate dehydratase II: aroQ (C0216_20860).
(4) 3-Dehydroshikimate <=> Shikimate. Reaction R02413. No gene is listed for this step.
(5) Shikimate => Shikimate 3-phosphate. ATP + Shikimate <=> ADP + Shikimate 3-phosphate (R02412, EC 2.7.1.71). Catalysed by shikimate kinase: C0216_20870.
(6) Shikimate 3-phosphate <=> 5-O-(1-Carboxyvinyl)-3-phosphoshikimate. Phosphoenolpyruvate + Shikimate 3-phosphate <=> Orthophosphate + 5-O-(1-Carboxyvinyl)-3-phosphoshikimate (R03460, EC 2.5.1.19). Catalysed by 3-phosphoshikimate 1-carboxyvinyltransferase: aroA (C0216_00450), aroA (C0216_04985).
(7) 5-O-(1-Carboxyvinyl)-3-phosphoshikimate => Chorismate. 5-O-(1-Carboxyvinyl)-3-phosphoshikimate <=> Chorismate + Orthophosphate (R01714, EC 4.2.3.5). Catalysed by chorismate synthase: aroC (C0216_20875).

## Tryptophan biosynthesis, chorismate => tryptophan (module M00023, partly present)
(1) Chorismate => Anthranilate. Chorismate + Ammonia <=> Anthranilate + Pyruvate + H2O (R00985, EC 4.1.3.27). Catalysed by anthranilate synthase component I: C0216_23260. Alternatively: Chorismate + L-Glutamine <=> Anthranilate + Pyruvate + L-Glutamate (R00986, EC 4.1.3.27). Catalysed by anthranilate synthase component I: C0216_23260.
(2) Anthranilate <=> N-(5-Phospho-D-ribosyl)anthranilate. N-(5-Phospho-D-ribosyl)anthranilate + Diphosphate <=> Anthranilate + 5-Phospho-alpha-D-ribose 1-diphosphate (R01073, EC 2.4.2.18). Catalysed by anthranilate phosphoribosyltransferase: trpD (C0216_23760).
(3) N-(5-Phospho-D-ribosyl)anthranilate <=> 1-(2-Carboxyphenylamino)-1-deoxy-D-ribulose 5-phosphate (R03509, EC 5.3.1.24). Catalysed by phosphoribosylanthranilate isomerase: C0216_28795; phosphoribosyl isomerase A: C0216_23285.
(4) 1-(2-Carboxyphenylamino)-1-deoxy-D-ribulose 5-phosphate <=> Indoleglycerol phosphate. 1-(2-Carboxyphenylamino)-1-deoxy-D-ribulose 5-phosphate <=> Indoleglycerol phosphate + CO2 + H2O (R03508, EC 4.1.1.48). Catalysed by indole-3-glycerol phosphate synthase: C0216_23240.
(5) Indoleglycerol phosphate <=> L-Tryptophan. L-Serine + Indoleglycerol phosphate <=> L-Tryptophan + D-Glyceraldehyde 3-phosphate + H2O (R02722, EC 4.2.1.20). Catalysed by tryptophan synthase alpha chain: C0216_23225; tryptophan synthase beta chain: trpB (C0216_23230).

## Phenylalanine biosynthesis, chorismate => phenylpyruvate => phenylalanine (module M00024, partly present)
(1) Chorismate <=> Prephenate (R01715, EC 5.4.99.5). Catalysed by chorismate mutase: C0216_23105; chorismate mutase: C0216_03275, C0216_12650.
(2) Prephenate => Phenylpyruvate. Prephenate <=> Phenylpyruvate + H2O + CO2 (R01373, EC 4.2.1.51). Catalysed by prephenate dehydratase: C0216_30115.
(3) Phenylpyruvate <=> L-Phenylalanine. L-Phenylalanine + 2-Oxoglutarate <=> Phenylpyruvate + L-Glutamate (R00694, EC 2.6.1.1, 2.6.1.9). Catalysed by aspartate aminotransferase: C0216_02775; aspartate aminotransferase: C0216_19510; histidinol-phosphate aminotransferase: C0216_22550, C0216_23300, hisC (C0216_30255).

## Tyrosine biosynthesis, chorismate => HPP => tyrosine (module M00025, partly present)
(1) Chorismate <=> Prephenate. Reaction R01715 (C0216_23105, C0216_03275, C0216_12650), as in step 1 of module M00024.
(2) Prephenate <=> 3-(4-Hydroxyphenyl)pyruvate. Prephenate + NAD+ <=> 3-(4-Hydroxyphenyl)pyruvate + CO2 + NADH + H+ (R01728, EC 1.3.1.12). Catalysed by prephenate dehydrogenase: C0216_22085.
(3) 3-(4-Hydroxyphenyl)pyruvate <=> L-Tyrosine. L-Tyrosine + 2-Oxoglutarate <=> 3-(4-Hydroxyphenyl)pyruvate + L-Glutamate (R00734, EC 2.6.1.1, 2.6.1.9). Catalysed by aspartate aminotransferase: C0216_02775; aspartate aminotransferase: C0216_19510; histidinol-phosphate aminotransferase: C0216_22550, C0216_23300, hisC.

## Further reactions
  L-Arogenate => L-Phenylalanine. L-Arogenate <=> L-Phenylalanine + H2O + CO2 (R00691, EC 4.2.1.51). Catalysed by prephenate dehydratase: C0216_30115.
  Indoleglycerol phosphate <=> Indole. Indoleglycerol phosphate <=> Indole + D-Glyceraldehyde 3-phosphate (R02340, EC 4.2.1.20). Catalysed by tryptophan synthase alpha chain: C0216_23225; tryptophan synthase beta chain: trpB.
  Indole => L-Tryptophan. L-Serine + Indole <=> L-Tryptophan + H2O (R00674, EC 4.2.1.20). Catalysed by tryptophan synthase alpha chain: C0216_23225; tryptophan synthase beta chain: trpB.
